Cellular respiration > pyruvate oxidation
Glycine max, MapMan bin assignment (MapMan store resource 533)

Identifier: 2.2
Parent bin: Cellular respiration
Child terms with annotated genes: Cellular respiration > pyruvate oxidation > mitochondrial pyruvate dehydrogenase complex (18)

Cellular respiration > pyruvate oxidation > mitochondrial pyruvate dehydrogenase complex (18):
- glyma.01g038000
- glyma.14g127500
- LOC100777306 (pyruvate dehydrogenase E1 component subunit beta-1, mitochondrial)
- LOC100778218 (dihydrolipoyllysine-residue acetyltransferase component 2 of pyruvate dehydrogenase complex, mitochondrial)
- LOC100779408 (pyruvate dehydrogenase (acetyl-transferring) kinase, mitochondrial)
- LOC100780758 (dihydrolipoyllysine-residue acetyltransferase component 1 of pyruvate dehydrogenase complex, mitochondrial)
- LOC100781250 (pyruvate dehydrogenase E1 component subunit alpha, mitochondrial)
- LOC100785344 (pyruvate dehydrogenase (acetyl-transferring) kinase, mitochondrial)
- LOC100788043 (leghemoglobin reductase-like)
- LOC100800280 (dihydrolipoyllysine-residue acetyltransferase component 1 of pyruvate dehydrogenase complex, mitochondrial)
- LOC100804938 (dihydrolipoyllysine-residue acetyltransferase component 2 of pyruvate dehydrogenase complex, mitochondrial)
- LOC100805001 (pyruvate dehydrogenase E1 component subunit beta, mitochondrial-like)
- LOC100813933 (pyruvate dehydrogenase E1 component subunit alpha, mitochondrial)
- LOC100814079 (Pyruvate dehydrogenase [lipoamide] kinase-like)
- LOC100816737 (pyruvate dehydrogenase E1 component subunit alpha-1, mitochondrial)
- LOC100817577 (pyruvate dehydrogenase E1 component subunit beta-1-like)
- LOC547523 (ferric leghemoglobin reductase-2 precursor)
- PDK3 (mitochondrial pyruvate dehydrogenase E1alpha-kinase 3)
